# Solute transport > channels > VIC superfamily

Organism: Miscanthus sinensis
Source: MapMan bin assignment (PLAZA 5.0)

Solute transport > channels > VIC superfamily > voltage-gated calcium cation channel (TPC) (2):
- Misin05G216900
- Misin06G215700

Solute transport > channels > VIC superfamily > voltage-gated potassium cation channel (AKT/SKOR/GORK) (14):
Misin05G235500, Misin08G179200, Misin17G149300, Misin12G093400, Misin18G110200, Misin07G100700, Misin05G255100, Misin06G267200, Misin04G046900, Misin06G206100, Misin08G105200, Misin17G149200, Misin19G114000, Misin11G092800

Solute transport > channels > VIC superfamily > voltage-gated potassium cation channel (TPK/KCO) (8):
- Misin09G119000
- Misin05G243400
- Misin03G135700
- Misin10G094900
- Misin04G154300
- Misin06G248300
- Misin02G069000
- Misin09G119200

Solute transport > channels > VIC superfamily > cyclic nucleotide-gated cation channel (CNGC) (28):
- Misin18G146000
- Misin08G205800
- Misin04G277000
- Misin07G520200
- Misin07G110100
- Misin12G246700
- Misin07G508000
- Misin07G110200
- Misin19G145500
- Misin08G182000
- Misin04G002400
- Misin11G232700
- Misin02G131900
- Misin08G292100
- Misin01G063300
- Misin19G119500
- Misin19G066900
- Misin18G145900
- Misin02G062200
- Misin07G412800
- Misin08G108300
- Misin17G192800
- Misin03G253000
- Misin06G281100
- Misin16G191800
- Misin15G183200
- Misin18G068500
- Misin08G108400

Solute transport > channels > VIC superfamily > cation channel (DMI1) (5):
- Misin06G338900
- Misin05G366600
- Misin02G466500
- Misin16G018800
- Misin01G474100

Identifier: 24.3.2
Parent bin: Solute transport > channels
Child terms with annotated genes: Solute transport > channels > VIC superfamily > voltage-gated calcium cation channel (TPC) (2); Solute transport > channels > VIC superfamily > voltage-gated potassium cation channel (AKT/SKOR/GORK) (14); Solute transport > channels > VIC superfamily > voltage-gated potassium cation channel (TPK/KCO) (8); Solute transport > channels > VIC superfamily > cyclic nucleotide-gated cation channel (CNGC) (28); Solute transport > channels > VIC superfamily > cation channel (DMI1) (5)
